A KEGG organism pathway
Organism: Arsenophonus sp. aPb (Prokaryotes > Bacteria > Enterobacteria > Arsenophonus)
The steps and any description are KEGG's general ones. This genome's genes are matched to them by orthology.
Only part of this genome's gene assignments is listed here.

Reaction sequence 1 (genes listed for only part of it)
(1) Chorismate <=> 4-Hydroxybenzoate. 4-Hydroxybenzoate + Pyruvate <=> Chorismate (R01302, EC 4.1.3.40). Catalysed by chorismate lyase: ubiC (QE177_13175).
(2) 4-Hydroxybenzoate + all-trans-Polyprenyl diphosphate => 4-Hydroxy-3-polyprenylbenzoate. all-trans-Polyprenyl diphosphate + 4-Hydroxybenzoate <=> 4-Hydroxy-3-polyprenylbenzoate + Diphosphate (R05000, EC 2.5.1.39). Catalysed by 4-hydroxybenzoate polyprenyltransferase: ubiA (QE177_13170).
(3) 4-Hydroxy-3-polyprenylbenzoate => 2-Polyprenylphenol. Reaction R04985.
(4) 2-Polyprenylphenol => 2-Polyprenyl-6-hydroxyphenol. 2-Polyprenylphenol + NADPH + H+ + Oxygen <=> 2-Polyprenyl-6-hydroxyphenol + NADP+ + H2O (R08768, EC 1.14.13.240). Catalysed by 2-polyprenylphenol 6-hydroxylase: ubiI (QE177_10495).
(5) 2-Polyprenyl-6-hydroxyphenol => 2-Polyprenyl-6-methoxyphenol. 2-Polyprenyl-6-hydroxyphenol + S-Adenosyl-L-methionine <=> 2-Polyprenyl-6-methoxyphenol + S-Adenosyl-L-homocysteine (R08769, EC 2.1.1.222). Catalysed by 2-polyprenyl-6-hydroxyphenyl methylase / 3-demethylubiquinone-9 3-methyltransferase: ubiG (QE177_09170).
(6) 2-Polyprenyl-6-methoxyphenol => 2-Methoxy-6-all-trans-polyprenyl-1,4-benzoquinol. 2-Polyprenyl-6-methoxyphenol + Oxygen <=> 2-Methoxy-6-all-trans-polyprenyl-1,4-benzoquinol + H2O (R12658, EC 1.14.13.-). Catalysed by 2-octaprenyl-6-methoxyphenol hydroxylase: ubiH (QE177_10500).
(7) 2-Methoxy-6-all-trans-polyprenyl-1,4-benzoquinol => 5-Methoxy-2-methyl-3-(all-trans-polyprenyl)benzene-1,4-diol. Reaction R09737.
(8) 5-Methoxy-2-methyl-3-(all-trans-polyprenyl)benzene-1,4-diol => 3-Demethylubiquinol. 5-Methoxy-2-methyl-3-(all-trans-polyprenyl)benzene-1,4-diol + Reduced acceptor + Oxygen <=> 3-Demethylubiquinol + Acceptor + H2O (R12067, EC 1.14.99.60). Catalysed by 3-demethoxyubiquinol 3-hydroxylase: ubiF (QE177_04195).
(9) 3-Demethylubiquinol => Ubiquinol. S-Adenosyl-L-methionine + 3-Demethylubiquinol <=> S-Adenosyl-L-homocysteine + Ubiquinol (R12657, EC 2.1.1.64). Catalysed by 2-polyprenyl-6-hydroxyphenyl methylase / 3-demethylubiquinone-9 3-methyltransferase: ubiG.

Reaction sequence 2 (genes listed for only part of it)
(1) Chorismate <=> Isochorismate (R01717, EC 5.4.4.2). Catalysed by menaquinone-specific isochorismate synthase: menF (QE177_09235).
(2) Isochorismate => 2-Succinyl-5-enolpyruvyl-6-hydroxy-3-cyclohexene-1-carboxylate. Isochorismate + 2-Oxoglutarate <=> 2-Succinyl-5-enolpyruvyl-6-hydroxy-3-cyclohexene-1-carboxylate + CO2 (R08165, EC 2.2.1.9). Catalysed by 2-succinyl-5-enolpyruvyl-6-hydroxy-3-cyclohexene-1-carboxylate synthase: menD (QE177_09230).
(3) 2-Succinyl-5-enolpyruvyl-6-hydroxy-3-cyclohexene-1-carboxylate => (1R,6R)-6-Hydroxy-2-succinylcyclohexa-2,4-diene-1-carboxylate. Reaction R08166.
(4) (1R,6R)-6-Hydroxy-2-succinylcyclohexa-2,4-diene-1-carboxylate => 2-Succinylbenzoate. 2-Succinylbenzoate + H2O <=> (1R,6R)-6-Hydroxy-2-succinylcyclohexa-2,4-diene-1-carboxylate (R04031, EC 4.2.1.113). Catalysed by o-succinylbenzoate synthase: menC (QE177_09215).
(5) 2-Succinylbenzoate => 2-Succinylbenzoyl-CoA. ATP + 2-Succinylbenzoate + CoA <=> AMP + Diphosphate + 2-Succinylbenzoyl-CoA (R04030, EC 6.2.1.26). Catalysed by o-succinylbenzoate---CoA ligase: menE (QE177_09210).
(6) 2-Succinylbenzoyl-CoA <=> 1,4-Dihydroxy-2-naphthoyl-CoA. 2-Succinylbenzoyl-CoA <=> 1,4-Dihydroxy-2-naphthoyl-CoA + H2O (R07263, EC 4.1.3.36). Catalysed by naphthoate synthase: menB (QE177_09220).
(7) 1,4-Dihydroxy-2-naphthoyl-CoA => 1,4-Dihydroxy-2-naphthoate. 1,4-Dihydroxy-2-naphthoyl-CoA + H2O <=> 1,4-Dihydroxy-2-naphthoate + CoA (R07262, EC 3.1.2.28). Catalysed by 1,4-dihydroxy-2-naphthoyl-CoA hydrolase: QE177_07650.
(8) 1,4-Dihydroxy-2-naphthoate + all-trans-Polyprenyl diphosphate => Demethylmenaquinol. Reaction R10757.
(9) Demethylmenaquinol => Menaquinol. Reaction R09736.

Further reactions
Links 2-Polyprenyl-3-methyl-6-methoxy-1,4-benzoquinone and 2-Polyprenyl-3-methyl-5-hydroxy-6-methoxy-1,4-benzoquinone. 2-Polyprenyl-3-methyl-6-methoxy-1,4-benzoquinone + Reduced acceptor + Oxygen <=> 2-Polyprenyl-3-methyl-5-hydroxy-6-methoxy-1,4-benzoquinone + Acceptor + H2O (R08775, EC 1.14.13.-). Catalysed by 3-demethoxyubiquinol 3-hydroxylase: ubiF.
2-Polyprenyl-6-methoxyphenol + Oxygen <=> 2-Polyprenyl-6-methoxy-1,4-benzoquinone + H2O (R08773, EC 1.14.13.-). Catalysed by 2-octaprenyl-6-methoxyphenol hydroxylase: ubiH.

This pathway is Ubiquinone and other terpenoid-quinone biosynthesis - Arsenophonus sp. aPb.
KEGG pathway arse00130
Class: Metabolism > Metabolism of cofactors and vitamins

Modules complete in this genome
Menaquinone biosynthesis, chorismate (+ polyprenyl-PP) => menaquinol (M00116)
Ubiquinone biosynthesis, prokaryotes, chorismate (+ polyprenyl-PP) => ubiquinol (M00117)
